RNA polymerase - Terrisporobacter mayombei
KEGG pathway tmy03020
Organism: Terrisporobacter mayombei (Prokaryotes > Bacteria > Clostridia > Terrisporobacter)
Projected from a reference pathway through KEGG orthologs, so not all of it need apply to this organism.
Class: Genetic Information Processing > Transcription

[Genes]
  rpoB (TEMA_30480): DNA-directed RNA polymerase subunit beta [K03043; EC 2.7.7.6]
  rpoC (TEMA_30490): DNA-directed RNA polymerase subunit beta' [K03046; EC 2.7.7.6]
  rpoA (TEMA_30830): DNA-directed RNA polymerase subunit alpha [K03040; EC 2.7.7.6]
  rpoZ (TEMA_19230): DNA-directed RNA polymerase subunit omega [K03060; EC 2.7.7.6]
